Metabolic network rhea_LISMO of Listeria monocytogenes serovar 1/2a (strain ATCC BAA-679 / EGD-e): one group of reactions.

- methylenetetrahydrofolate dehydrogenase (NADP(+)): (6R)-5,10-methylene-5,6,7,8-tetrahydrofolate + NADP(+) <=> (6R)-5,10-methenyltetrahydrofolate + NADPH [generic compartment 1]. Genes: folD

Group: Oxidoreductases: acting on the CH-NH group of donors (EC 1.5)
